L-serine biosynthesis in Corynebacterium comes

Class: Amino-acid biosynthesis. Proteins placed by automatic annotation (unreviewed entries).

Sub-pathway: L-serine from 3-phospho-D-glycerate
Step 1 of 3: phosphoglycerate dehydrogenase (EC 1.1.1.95); 2-oxoglutarate reductase (EC 1.1.1.399). Genes: serA (CETAM_05775, A0A6B8VZE5)
  (2R)-3-phosphoglycerate + NAD(+) = 3-phosphooxypyruvate + NADH + H(+) [RHEA:12641]
  (R)-2-hydroxyglutarate + NAD(+) = 2-oxoglutarate + NADH + H(+) [RHEA:49612]
Step 2 of 3: phosphoserine transaminase (EC 2.6.1.52). Genes: serC (CETAM_03585, A0A6B8VFG6)
  O-phospho-L-serine + 2-oxoglutarate = 3-phosphooxypyruvate + L-glutamate [RHEA:14329]
  4-(phosphooxy)-L-threonine + 2-oxoglutarate = (R)-3-hydroxy-2-oxo-4-phosphooxybutanoate + L-glutamate [RHEA:16573]
Step 3 of 3: phosphoserine phosphatase (EC 3.1.3.3). Genes: serB3 (CETAM_10935, A0A6B8W665)
  O-phospho-D-serine + H2O = D-serine + phosphate [RHEA:24873]
  O-phospho-L-serine + H2O = L-serine + phosphate [RHEA:21208]
